# Carubv10026925m.g targets (part 2 of 2)

Organism: Capsella rubella
Source: PlantRegMap
Method: promoter motif matches that lie in conserved elements or pass the FunTFBS conservation filter

Targets with a motif in a conserved element, continued:
Carubv10022865m.g, Carubv10003178m.g, Carubv10013913m.g, Carubv10019364m.g, Carubv10018719m.g, Carubv10020646m.g, Carubv10007200m.g, Carubv10017471m.g, Carubv10023410m.g, Carubv10012910m.g, Carubv10016650m.g, Carubv10027583m.g, Carubv10004006m.g, Carubv10015606m.g, Carubv10010133m.g, Carubv10022613m.g, Carubv10025307m.g, Carubv10020682m.g, Carubv10016068m.g, Carubv10001539m.g, Carubv10017741m.g, Carubv10014090m.g, Carubv10020945m.g, Carubv10024613m.g, Carubv10007365m.g,
Carubv10022168m.g, Carubv10011816m.g, Carubv10017641m.g, Carubv10017360m.g, Carubv10013210m.g, Carubv10017007m.g, Carubv10003267m.g, Carubv10002264m.g, Carubv10024500m.g, Carubv10027243m.g, Carubv10021593m.g, Carubv10016253m.g, Carubv10027144m.g, Carubv10022409m.g, Carubv10015734m.g, Carubv10003710m.g, Carubv10023254m.g, Carubv10002711m.g, Carubv10006659m.g, Carubv10000206m.g, Carubv10002863m.g, Carubv10014023m.g, Carubv10026992m.g, Carubv10011719m.g, Carubv10004468m.g,
Carubv10020723m.g, Carubv10009163m.g, Carubv10012006m.g, Carubv10001405m.g, Carubv10000563m.g, Carubv10001211m.g, Carubv10014727m.g, Carubv10001640m.g, Carubv10003763m.g, Carubv10018234m.g, Carubv10022498m.g, Carubv10026414m.g, Carubv10010138m.g, Carubv10012611m.g, Carubv10020382m.g, Carubv10012535m.g, Carubv10003673m.g, Carubv10003522m.g, Carubv10007502m.g, Carubv10012533m.g, Carubv10003075m.g, Carubv10000687m.g, Carubv10022647m.g, Carubv10006836m.g, Carubv10014233m.g,
Carubv10001029m.g, Carubv10007306m.g, Carubv10025602m.g, Carubv10004016m.g, Carubv10022061m.g, Carubv10005810m.g, Carubv10023978m.g, Carubv10012111m.g, Carubv10018827m.g, Carubv10028629m.g, Carubv10003457m.g, Carubv10011195m.g, Carubv10026435m.g, Carubv10016067m.g, Carubv10011704m.g, Carubv10028379m.g, Carubv10015738m.g, Carubv10027986m.g, Carubv10024396m.g, Carubv10009791m.g, Carubv10012287m.g, Carubv10025581m.g, Carubv10004980m.g, Carubv10012520m.g, Carubv10006886m.g,
Carubv10009124m.g, Carubv10006908m.g, Carubv10024915m.g, Carubv10022300m.g, Carubv10012617m.g, Carubv10024032m.g, Carubv10008794m.g, Carubv10025695m.g, Carubv10004454m.g, Carubv10025932m.g, Carubv10013182m.g, Carubv10028613m.g, Carubv10023683m.g, Carubv10006185m.g, Carubv10025841m.g, Carubv10019911m.g, Carubv10026041m.g, Carubv10018310m.g, Carubv10009770m.g, Carubv10007207m.g, Carubv10027344m.g, Carubv10020850m.g, Carubv10018505m.g, Carubv10016737m.g, Carubv10008771m.g,
Carubv10008238m.g, Carubv10007713m.g, Carubv10020251m.g, Carubv10000905m.g, Carubv10000633m.g, Carubv10013856m.g, Carubv10006709m.g, Carubv10012664m.g, Carubv10003376m.g, Carubv10018837m.g, Carubv10025207m.g, Carubv10012280m.g, Carubv10004238m.g, Carubv10008479m.g, Carubv10000923m.g, Carubv10008914m.g, Carubv10012602m.g, Carubv10027727m.g, Carubv10027633m.g, Carubv10017991m.g, Carubv10003204m.g, Carubv10026047m.g, Carubv10014227m.g, Carubv10014932m.g, Carubv10012859m.g,
Carubv10027269m.g, Carubv10007269m.g, Carubv10018353m.g, Carubv10010418m.g, Carubv10006960m.g, Carubv10006853m.g, Carubv10027547m.g, Carubv10011417m.g, Carubv10017469m.g, Carubv10006348m.g, Carubv10021768m.g, Carubv10022206m.g, Carubv10022685m.g, Carubv10025464m.g, Carubv10002574m.g, Carubv10016479m.g, Carubv10004473m.g, Carubv10020861m.g, Carubv10021669m.g, Carubv10003027m.g, Carubv10001747m.g, Carubv10017731m.g, Carubv10017688m.g, Carubv10028445m.g, Carubv10016081m.g,
Carubv10011298m.g, Carubv10020964m.g, Carubv10012922m.g, Carubv10021621m.g, Carubv10014025m.g, Carubv10020686m.g, Carubv10012587m.g, Carubv10022219m.g, Carubv10010351m.g, Carubv10026288m.g, Carubv10005179m.g, Carubv10026947m.g, Carubv10013038m.g, Carubv10016975m.g, Carubv10001638m.g, Carubv10024440m.g, Carubv10022979m.g, Carubv10011860m.g, Carubv10016186m.g, Carubv10005639m.g, Carubv10001209m.g, Carubv10016145m.g, Carubv10000883m.g, Carubv10027184m.g, Carubv10018869m.g,
Carubv10011574m.g, Carubv10014117m.g, Carubv10006575m.g, Carubv10012258m.g, Carubv10027800m.g, Carubv10014658m.g, Carubv10013726m.g, Carubv10022430m.g, Carubv10006275m.g, Carubv10022225m.g, Carubv10012982m.g, Carubv10014123m.g, Carubv10018151m.g, Carubv10004163m.g, Carubv10014892m.g, Carubv10025350m.g, Carubv10018888m.g, Carubv10023439m.g, Carubv10011035m.g, Carubv10023918m.g, Carubv10016074m.g, Carubv10011423m.g, Carubv10027089m.g, Carubv10001448m.g, Carubv10010266m.g,
Carubv10017555m.g, Carubv10009983m.g, Carubv10015924m.g, Carubv10025452m.g, Carubv10026264m.g, Carubv10001707m.g, Carubv10014007m.g, Carubv10019617m.g, Carubv10009806m.g, Carubv10003695m.g, Carubv10028535m.g, Carubv10000311m.g, Carubv10016177m.g, Carubv10016640m.g, Carubv10003943m.g, Carubv10006351m.g, Carubv10008970m.g, Carubv10010297m.g, Carubv10008118m.g, Carubv10020853m.g, Carubv10003499m.g, Carubv10007208m.g, Carubv10022328m.g, Carubv10018451m.g, Carubv10012679m.g,
Carubv10017755m.g, Carubv10003584m.g, Carubv10018600m.g, Carubv10013066m.g, Carubv10021603m.g, Carubv10017306m.g, Carubv10021583m.g, Carubv10001620m.g, Carubv10000331m.g, Carubv10014628m.g, Carubv10028217m.g, Carubv10024267m.g, Carubv10002139m.g, Carubv10002670m.g, Carubv10009574m.g, Carubv10025423m.g, Carubv10005839m.g, Carubv10023080m.g, Carubv10011869m.g, Carubv10020222m.g, Carubv10003049m.g, Carubv10025588m.g, Carubv10018159m.g, Carubv10006900m.g, Carubv10019806m.g,
Carubv10001124m.g, Carubv10007766m.g, Carubv10007715m.g, Carubv10013490m.g, Carubv10017433m.g, Carubv10011098m.g, Carubv10007410m.g, Carubv10015052m.g, Carubv10010950m.g, Carubv10006234m.g, Carubv10021832m.g, Carubv10009289m.g, Carubv10020575m.g, Carubv10014356m.g, Carubv10022731m.g, Carubv10015047m.g, Carubv10014589m.g, Carubv10024631m.g, Carubv10004034m.g, Carubv10024016m.g, Carubv10022221m.g, Carubv10003863m.g, Carubv10011814m.g, Carubv10004100m.g, Carubv10003172m.g,
Carubv10005402m.g, Carubv10021561m.g, Carubv10015149m.g, Carubv10007249m.g, Carubv10015721m.g, Carubv10028250m.g, Carubv10020268m.g, Carubv10026096m.g, Carubv10005772m.g, Carubv10000569m.g, Carubv10003433m.g, Carubv10024752m.g, Carubv10000126m.g, Carubv10026030m.g, Carubv10010073m.g, Carubv10026053m.g, Carubv10001231m.g, Carubv10018972m.g, Carubv10003670m.g, Carubv10022180m.g, Carubv10022607m.g, Carubv10004931m.g, Carubv10007275m.g, Carubv10009481m.g, Carubv10002850m.g,
Carubv10008806m.g, Carubv10012466m.g, Carubv10016289m.g, Carubv10002053m.g, Carubv10028054m.g, Carubv10002469m.g, Carubv10019538m.g, Carubv10013566m.g, Carubv10012365m.g, Carubv10018527m.g, Carubv10020670m.g, Carubv10008456m.g, Carubv10028354m.g, Carubv10002181m.g, Carubv10003401m.g, Carubv10010323m.g, Carubv10015744m.g, Carubv10024463m.g, Carubv10014354m.g, Carubv10002745m.g, Carubv10016731m.g, Carubv10026306m.g, Carubv10005133m.g, Carubv10001292m.g, Carubv10017290m.g,
Carubv10012558m.g, Carubv10005638m.g, Carubv10023386m.g, Carubv10010045m.g, Carubv10007657m.g, Carubv10010893m.g, Carubv10021727m.g, Carubv10017593m.g, Carubv10005068m.g, Carubv10021823m.g, Carubv10022955m.g, Carubv10016319m.g, Carubv10004181m.g, Carubv10012506m.g, Carubv10021293m.g, Carubv10001515m.g, Carubv10011895m.g, Carubv10008797m.g, Carubv10011995m.g, Carubv10005838m.g, Carubv10013404m.g, Carubv10003429m.g, Carubv10014970m.g, Carubv10006042m.g, Carubv10017966m.g,
Carubv10014571m.g, Carubv10025220m.g, Carubv10026679m.g, Carubv10015456m.g, Carubv10011954m.g, Carubv10022346m.g, Carubv10014923m.g, Carubv10001600m.g, Carubv10028008m.g, Carubv10008192m.g, Carubv10009762m.g, Carubv10004417m.g, Carubv10006884m.g, Carubv10008285m.g, Carubv10026160m.g, Carubv10026831m.g, Carubv10010134m.g, Carubv10003786m.g, Carubv10012232m.g, Carubv10018245m.g, Carubv10021246m.g, Carubv10021638m.g, Carubv10009340m.g, Carubv10014900m.g, Carubv10014951m.g,
Carubv10015965m.g, Carubv10027310m.g, Carubv10008363m.g, Carubv10024783m.g, Carubv10013527m.g, Carubv10027877m.g, Carubv10016327m.g, Carubv10025749m.g, Carubv10009998m.g, Carubv10013717m.g, Carubv10018248m.g, Carubv10020142m.g, Carubv10010389m.g, Carubv10003760m.g, Carubv10022925m.g, Carubv10023537m.g, Carubv10010612m.g, Carubv10026025m.g, Carubv10013192m.g, Carubv10027621m.g, Carubv10009444m.g, Carubv10017542m.g, Carubv10014922m.g, Carubv10024484m.g, Carubv10006712m.g,
Carubv10013262m.g, Carubv10016444m.g, Carubv10022362m.g, Carubv10012492m.g, Carubv10018002m.g, Carubv10015224m.g, Carubv10000921m.g, Carubv10000310m.g, Carubv10006475m.g, Carubv10004019m.g, Carubv10022246m.g, Carubv10025376m.g, Carubv10006662m.g, Carubv10028172m.g, Carubv10003963m.g, Carubv10007810m.g, Carubv10022154m.g, Carubv10009869m.g, Carubv10011025m.g, Carubv10011052m.g, Carubv10010118m.g, Carubv10005325m.g, Carubv10007496m.g, Carubv10006222m.g, Carubv10026229m.g,
Carubv10022776m.g, Carubv10007700m.g, Carubv10009467m.g, Carubv10012846m.g, Carubv10015438m.g, Carubv10009198m.g, Carubv10003389m.g, Carubv10016720m.g, Carubv10010331m.g, Carubv10008965m.g, Carubv10013222m.g, Carubv10026604m.g, Carubv10014094m.g, Carubv10002162m.g, Carubv10012564m.g, Carubv10005386m.g, Carubv10020072m.g, Carubv10017483m.g, Carubv10006443m.g, Carubv10006494m.g, Carubv10021734m.g, Carubv10027210m.g, Carubv10024060m.g, Carubv10013229m.g, Carubv10003430m.g,
Carubv10025200m.g, Carubv10017126m.g, Carubv10000628m.g, Carubv10018486m.g, Carubv10016843m.g, Carubv10023315m.g, Carubv10022381m.g, Carubv10014751m.g, Carubv10007097m.g, Carubv10002570m.g, Carubv10011939m.g, Carubv10026168m.g, Carubv10006009m.g, Carubv10008888m.g, Carubv10018596m.g, Carubv10021706m.g, Carubv10004733m.g, Carubv10015217m.g, Carubv10016352m.g, Carubv10018887m.g, Carubv10018362m.g, Carubv10019357m.g, Carubv10022126m.g, Carubv10017620m.g, Carubv10013376m.g,
Carubv10009666m.g, Carubv10020331m.g, Carubv10003155m.g, Carubv10016453m.g, Carubv10004506m.g, Carubv10002889m.g, Carubv10025988m.g, Carubv10001790m.g, Carubv10003609m.g, Carubv10022799m.g, Carubv10019674m.g, Carubv10016908m.g, Carubv10014219m.g, Carubv10008377m.g, Carubv10012057m.g, Carubv10024243m.g, Carubv10003128m.g, Carubv10001307m.g, Carubv10000508m.g, Carubv10007121m.g, Carubv10020327m.g, Carubv10005949m.g, Carubv10014015m.g, Carubv10018474m.g, Carubv10012008m.g,
Carubv10022007m.g, Carubv10006213m.g, Carubv10011435m.g, Carubv10028261m.g, Carubv10028249m.g, Carubv10021904m.g, Carubv10027081m.g, Carubv10009327m.g, Carubv10023621m.g, Carubv10009715m.g, Carubv10024844m.g, Carubv10003748m.g, Carubv10016859m.g, Carubv10024114m.g, Carubv10015646m.g, Carubv10003173m.g, Carubv10011652m.g, Carubv10000143m.g, Carubv10028143m.g, Carubv10016892m.g, Carubv10003153m.g, Carubv10021396m.g, Carubv10019267m.g, Carubv10028138m.g, Carubv10011901m.g,
Carubv10024961m.g, Carubv10007837m.g, Carubv10012760m.g, Carubv10024892m.g, Carubv10011044m.g, Carubv10011878m.g, Carubv10012759m.g, Carubv10003883m.g, Carubv10021692m.g, Carubv10026818m.g, Carubv10019141m.g, Carubv10017826m.g, Carubv10011781m.g, Carubv10010053m.g, Carubv10024876m.g, Carubv10000232m.g, Carubv10019297m.g, Carubv10010366m.g, Carubv10016376m.g, Carubv10026816m.g, Carubv10019247m.g, Carubv10027003m.g, Carubv10027069m.g, Carubv10009810m.g, Carubv10027752m.g,
Carubv10000560m.g, Carubv10027314m.g, Carubv10026456m.g, Carubv10009251m.g, Carubv10025145m.g, Carubv10000582m.g, Carubv10008507m.g, Carubv10018118m.g, Carubv10027021m.g, Carubv10019578m.g, Carubv10016661m.g, Carubv10010935m.g, Carubv10019928m.g, Carubv10018867m.g, Carubv10012145m.g, Carubv10019312m.g, Carubv10003835m.g, Carubv10017476m.g, Carubv10001504m.g, Carubv10018752m.g, Carubv10005960m.g, Carubv10008840m.g, Carubv10021938m.g, Carubv10009324m.g, Carubv10023003m.g,
Carubv10017425m.g, Carubv10008904m.g, Carubv10027202m.g, Carubv10009454m.g, Carubv10004112m.g, Carubv10013443m.g, Carubv10000481m.g, Carubv10018688m.g, Carubv10017648m.g, Carubv10019438m.g, Carubv10016246m.g, Carubv10015128m.g, Carubv10028458m.g, Carubv10024523m.g, Carubv10022767m.g, Carubv10011326m.g, Carubv10008775m.g, Carubv10013704m.g, Carubv10000488m.g, Carubv10025989m.g, Carubv10027942m.g, Carubv10003514m.g, Carubv10011657m.g, Carubv10009633m.g, Carubv10007833m.g,
Carubv10016536m.g, Carubv10003068m.g, Carubv10020556m.g, Carubv10021388m.g, Carubv10011206m.g, Carubv10027585m.g, Carubv10000915m.g, Carubv10006619m.g, Carubv10025837m.g, Carubv10028477m.g, Carubv10018200m.g, Carubv10010681m.g, Carubv10010564m.g, Carubv10022653m.g, Carubv10012635m.g, Carubv10009049m.g, Carubv10005706m.g, Carubv10004127m.g, Carubv10026884m.g, Carubv10012164m.g, Carubv10023999m.g, Carubv10016463m.g, Carubv10016258m.g, Carubv10019080m.g, Carubv10004255m.g,
Carubv10028096m.g, Carubv10008619m.g, Carubv10017920m.g, Carubv10024442m.g, Carubv10013975m.g, Carubv10027631m.g, Carubv10005019m.g, Carubv10020730m.g, Carubv10004303m.g, Carubv10007089m.g, Carubv10011796m.g, Carubv10000209m.g, Carubv10006332m.g, Carubv10012625m.g, Carubv10028203m.g, Carubv10012470m.g, Carubv10015636m.g, Carubv10010222m.g, Carubv10002579m.g, Carubv10002841m.g, Carubv10002751m.g, Carubv10005672m.g, Carubv10014046m.g, Carubv10025840m.g, Carubv10012555m.g,
Carubv10002626m.g, Carubv10003758m.g, Carubv10011482m.g, Carubv10019272m.g, Carubv10003338m.g, Carubv10014187m.g, Carubv10004143m.g, Carubv10025189m.g, Carubv10007520m.g, Carubv10014477m.g, Carubv10010421m.g, Carubv10019062m.g, Carubv10019245m.g, Carubv10001762m.g, Carubv10013421m.g, Carubv10013336m.g, Carubv10013732m.g, Carubv10001437m.g, Carubv10020995m.g, Carubv10015450m.g, Carubv10005063m.g, Carubv10026302m.g, Carubv10005698m.g, Carubv10002289m.g, Carubv10024983m.g,
Carubv10019094m.g, Carubv10025223m.g, Carubv10023316m.g, Carubv10023771m.g, Carubv10022943m.g, Carubv10028484m.g, Carubv10013774m.g, Carubv10006416m.g, Carubv10027824m.g, Carubv10023299m.g, Carubv10009669m.g, Carubv10019991m.g, Carubv10005314m.g, Carubv10000787m.g, Carubv10025853m.g, Carubv10007507m.g, Carubv10009977m.g, Carubv10014729m.g, Carubv10009895m.g, Carubv10010016m.g, Carubv10016193m.g, Carubv10009746m.g, Carubv10002409m.g, Carubv10013665m.g, Carubv10026905m.g,
Carubv10028602m.g, Carubv10001313m.g, Carubv10013102m.g, Carubv10008231m.g, Carubv10002012m.g, Carubv10021422m.g, Carubv10016170m.g, Carubv10007539m.g, Carubv10007228m.g, Carubv10010178m.g, Carubv10026289m.g, Carubv10018905m.g, Carubv10002395m.g, Carubv10020518m.g, Carubv10019476m.g, Carubv10002165m.g, Carubv10000720m.g, Carubv10003542m.g, Carubv10003556m.g, Carubv10005724m.g, Carubv10014393m.g, Carubv10003322m.g, Carubv10027555m.g, Carubv10019355m.g, Carubv10002932m.g,
Carubv10019825m.g, Carubv10024658m.g, Carubv10022779m.g, Carubv10018899m.g, Carubv10020209m.g, Carubv10018191m.g, Carubv10016901m.g, Carubv10008720m.g, Carubv10025754m.g, Carubv10028541m.g, Carubv10026389m.g, Carubv10018534m.g, Carubv10024067m.g, Carubv10001758m.g, Carubv10015710m.g, Carubv10016679m.g, Carubv10019636m.g, Carubv10002793m.g, Carubv10027703m.g, Carubv10016260m.g, Carubv10016956m.g, Carubv10009904m.g, Carubv10011475m.g, Carubv10018821m.g, Carubv10012642m.g,
Carubv10005293m.g, Carubv10003596m.g, Carubv10008574m.g, Carubv10019855m.g, Carubv10012364m.g, Carubv10012207m.g, Carubv10014927m.g, Carubv10021264m.g, Carubv10018685m.g, Carubv10015521m.g, Carubv10004620m.g, Carubv10022059m.g, Carubv10000362m.g, Carubv10005210m.g, Carubv10014595m.g, Carubv10009142m.g, Carubv10009930m.g, Carubv10007755m.g, Carubv10026566m.g, Carubv10000778m.g, Carubv10012223m.g, Carubv10011870m.g, Carubv10022548m.g, Carubv10026253m.g, Carubv10026272m.g
